# Solute transport > carrier-mediated transport > VIT family

Organism: Oryza sativa Japonica Group
Source: MapMan bin assignment (MapMan store resource 541)

Solute transport > carrier-mediated transport > VIT family > metal cation transporter (VIT) (2):
LOC4336075, LOC4346978

Solute transport > carrier-mediated transport > VIT family > metal cation transporter (MEB) (1):
- LOC4339849 (membrane protein of ER body-like protein)

Solute transport > carrier-mediated transport > VIT family > iron cation transporter (VTL) (5):
LOC_Os11g06310, LOC4330135, LOC4336526, LOC_Os08g05720, LOC4337475

Identifier: 24.2.12
Parent bin: Solute transport > carrier-mediated transport
Child terms with annotated genes: Solute transport > carrier-mediated transport > VIT family > metal cation transporter (VIT) (2); Solute transport > carrier-mediated transport > VIT family > metal cation transporter (MEB) (1); Solute transport > carrier-mediated transport > VIT family > iron cation transporter (VTL) (5)
